Chlorella Ohadii GEM (fayazsoleymani/c_ohadii_GEM): (S)-reticuline biosynthesis I
Organism: Chlorella ohadii
3 reactions and 4 genes.

1. diphthinemdashammonia ligase, EC 6.3.1.14
   ammonium + DIPHTINE + ATP -> AMP + DIPHTHAMIDE + diphosphate + H+  (cytoplasm)
   Genes: KAI7841352.1
   KEGG R03613

2. L-Histidinol:NAD+ oxidoreductase, EC 1.1.1.23
   histidinol + H2O + 2 NAD+ -> 3 H+ + 2 NADH + L-histidine  (mitochondrion)
   Genes: KAI7845187.1
   KEGG R01158

3. Palmitoyl-CoA:retinol O-acyltransferase, EC 2.3.1.76
   palmitoyl-CoA + all-trans-retinol -> all-trans-retinyl palmitate + coenzyme A  (endoplasmicReticulum)
   Genes: KAI7841389.1 or KAI7841390.1
   KEGG R02367

Genes: KAI7841352.1, KAI7845187.1, KAI7841389.1, KAI7841390.1